Protein processing in endoplasmic reticulum - Sellimonas caecigallum
KEGG pathway scag04141
Organism: Sellimonas caecigallum (Prokaryotes > Bacteria > Clostridia > Sellimonas)
The steps and any description are KEGG's general ones. This genome's genes are matched to them by orthology.
Only part of this genome's gene assignments is listed here.
Class: Genetic Information Processing > Folding, sorting and degradation

## Genes
  htpG (ACI3DM_02900): molecular chaperone HtpG [K04079]
